beta-Alanine metabolism - Hydrogenophaga sp. SNF1
KEGG pathway hydr00410
Organism: Hydrogenophaga sp. SNF1 (Prokaryotes > Bacteria > Betaproteobacteria > Hydrogenophaga)
Projected from a reference pathway through KEGG orthologs, so not all of it need apply to this organism.
Class: Metabolism > Metabolism of other amino acids

## Reactions
  Propanoyl-CoA <=> Propenoyl-CoA. Electron-transferring flavoprotein + Propanoyl-CoA <=> Reduced electron-transferring flavoprotein + Propenoyl-CoA (R04432, EC 1.3.8.1). Catalysed by butyryl-CoA dehydrogenase: SOM08_02230.
  Propenoyl-CoA <=> 3-Hydroxypropionyl-CoA. 3-Hydroxypropionyl-CoA <=> Propenoyl-CoA + H2O (R03045, EC 4.2.1.17). Catalysed by enoyl-CoA hydratase: SOM08_17265, SOM08_17970, SOM08_20650; 3-hydroxyacyl-CoA dehydrogenase / enoyl-CoA hydratase / 3-hydroxybutyryl-CoA epimerase: SOM08_13560.
  3-Oxopropanoate => Acetyl-CoA. 3-Oxopropanoate + CoA + NAD+ <=> Acetyl-CoA + CO2 + NADH + H+ (R00705, EC 1.2.1.18, 1.2.1.27). Catalysed by malonate-semialdehyde dehydrogenase (acetylating) / methylmalonate-semialdehyde dehydrogenase: SOM08_01075.
  3-Oxopropanoate => Acetyl-CoA. 3-Oxopropanoate + CoA + NADP+ <=> Acetyl-CoA + CO2 + NADPH + H+ (R00706, EC 1.2.1.18). Catalysed by malonate-semialdehyde dehydrogenase (acetylating) / methylmalonate-semialdehyde dehydrogenase: SOM08_01075.
  3-Oxopropanoate <=> beta-Alanine. L-Alanine + 3-Oxopropanoate <=> Pyruvate + beta-Alanine (R00907, EC 2.6.1.18). Catalysed by beta-alanine--pyruvate transaminase: SOM08_19595.
  beta-Alanine <=> 3-Oxopropanoate. beta-Alanine + 2-Oxoglutarate <=> 3-Oxopropanoate + L-Glutamate (R00908, EC 2.6.1.19). Catalysed by 4-aminobutyrate aminotransferase: gabT (SOM08_00605).
  beta-Alanine => Pantothenate. ATP + (R)-Pantoate + beta-Alanine <=> AMP + Diphosphate + Pantothenate (R02473, EC 6.3.2.1). Catalysed by pantoate--beta-alanine ligase: panC (SOM08_17535).
  L-Aspartate => beta-Alanine. L-Aspartate <=> beta-Alanine + CO2 (R00489, EC 4.1.1.11). Catalysed by aspartate 1-decarboxylase: panD (SOM08_21715).
  Malonyl-CoA => Acetyl-CoA. Malonyl-CoA <=> Acetyl-CoA + CO2 (R00233, EC 4.1.1.9). Catalysed by malonyl-CoA decarboxylase: SOM08_12845.
  5,6-Dihydrouracil <=> 3-Ureidopropionate. 5,6-Dihydrouracil + H2O <=> 3-Ureidopropionate (R02269, EC 3.5.2.2). Catalysed by dihydropyrimidinase: hydA (SOM08_00120).
  3-Ureidopropionate <=> beta-Alanine. 3-Ureidopropionate + H2O <=> beta-Alanine + CO2 + Ammonia (R00905, EC 3.5.1.6). Catalysed by beta-ureidopropionase / N-carbamoyl-L-amino-acid hydrolase: uraD (SOM08_16300).
  3-Aminopropanal => beta-Alanine. 3-Aminopropanal + NAD+ + H2O <=> beta-Alanine + NADH + H+ (R00904, EC 1.2.1.3). Catalysed by aldehyde dehydrogenase (NAD+): SOM08_09960.
  4-Aminobutyraldehyde => 4-Aminobutanoate. 4-Aminobutyraldehyde + NAD+ + H2O <=> 4-Aminobutanoate + NADH + H+ (R02549, EC 1.2.1.3). Catalysed by aldehyde dehydrogenase (NAD+): SOM08_09960.
